Sphingolipid metabolism in Achromobacter mucicolens
Subsystem of 1389922.10 (emmamglass/ProbioticsAndWomensHealth), a genome-scale metabolic model of Achromobacter mucicolens. It holds 4 reactions and 7 genes.
The model file names no subsystems; reactions are grouped by the subsystem or pathway that their identifiers have in BiGG, VMH, KEGG or MetaCyc, so a group may be only a fragment of its pathway.
Identifiers like sbu:SpiBuddy_0360 are KEGG genes, often of other species, which seem to stand in for this genome's matching genes.

- Sulfatide + H2O <=> Cerebroside + Sulfate + H+ in the cytosol. Sulfatide sulfohydrolase (EC 3.1.6.1, 3.1.6.8), encoded by sbu:SpiBuddy_0360 or gps:C427_1118 or vir:X953_15095 or apel:CA267_007960.
- 5-acetamido-3,5-dideoxy-D-glycero-beta-D-galacto-non-2-ulopyranosonate + Cerebroside <=> GM4 + H2O in the cytosol. Acylneuraminyl hydrolase (EC 3.2.1.18), encoded by grw:FTO74_06220.
- LacCer + H2O <=> alpha-D-Galactose + Glucocerebroside in the cytosol. R06099 (EC 3.2.1.23), encoded by kpnk:BN49_2708.
- Ceramide + H2O <=> Sphingoid + Fatty acid in the cytosol. N-Acylsphingosine amidohydrolase (EC 3.5.1.23), encoded by nfr:ERS450000_03561.